Streptococcus pneumoniae 2245STDY5775553
========================================

Carbohydrate-active enzymes of this genome, by CAZy family (locus or protein name [GenBank protein]).
Taxonomy ID: 1313
Lineage: cellular organisms; Bacteria; Bacillati; Bacillota; Bacilli; Lactobacillales; Streptococcaceae; Streptococcus
Glycoside Hydrolases (GH) in 41 proteins; GlycosylTransferases (GT) in 35 proteins; Polysaccharide Lyases (PL) in 2 proteins; Carbohydrate Esterases (CE) in 2 proteins; Carbohydrate-Binding Modules (CBM) in 17 proteins

GH1
  SAMEA2434511_00536 (Lacg_1) [VGM72224.1]
  SAMEA2434511_00759 (Bglh_2) (fragment) [VGM72440.1]
  SAMEA2434511_00626 (Bglh_1) [VGM72311.1]
  SAMEA2434511_02016 (Gmud_2) [VGM73659.1]
  SAMEA2434511_01180 (Lacg_2) [VGM72851.1]
  SAMEA2434511_00360 (Gmud_1) [VGM72053.1]
GH2+CBM71+CBM71
  SAMEA2434511_00683 (LacZ) [VGM72368.1]
GH13
  SAMEA2434511_01872 (TreA) [VGM73527.1]
  SAMEA2434511_01340 (AmyS) [VGM73007.1]
  SAMEA2434511_00420 (DexB) [VGM72111.1]
GH20
  SAMEA2434511_02146 [VGM73778.1]
GH20+GH20
  SAMEA2434511_00163 (Strh_1) [VGM71858.1]
GH23
  SAMEA2434511_01030 [VGM72703.1]
GH25
  SAMEA2434511_00990 [VGM72666.1]
  SAMEA2434511_01588 (Lytb_6) [VGM73253.1]
GH29
  SAMEA2434511_02167 [VGM73799.1]
  SAMEA2434511_02151 [VGM73783.1]
GH31
  SAMEA2434511_00392 (YicI) (fragment) [VGM72084.1]
GH32
  SAMEA2434511_01711 (ScrB) [VGM73373.1]
  SAMEA2434511_01785 (SacA) [VGM73443.1]
GH35
  SAMEA2434511_00165 (BgA) [VGM71860.1]
GH36
  SAMEA2434511_01887 (Rafa_1) [VGM73542.1]
  SAMEA2434511_02165 (Rafa_2) [VGM73797.1]
  SAMEA2434511_02166 [VGM73798.1]
GH38
  SAMEA2434511_02148 (MngB) [VGM73780.1]
GH73
  SAMEA2434511_00969 (Lytb_4) [VGM72645.1]
GH77
  SAMEA2434511_02111 (MalQ) [VGM73743.1]
GH85+CBM32
  SAMEA2434511_00555 (Strh_2) [VGM72241.1]
GH88
  SAMEA2434511_00401 (UgL) [VGM72093.1]
GH92
  SAMEA2434511_02150 [VGM73782.1]
GH95
  SAMEA2434511_01645 [VGM73308.1]
GH101+CBM32
  SAMEA2434511_00444 [VGM72135.1]
GH125
  SAMEA2434511_02149 [VGM73781.1]
GH185
  SAMEA2434511_00534 [VGM72222.1]
GT2
  SAMEA2434511_00181 (fragment) [VGM71876.1]
  SAMEA2434511_00180 (Kfoc_1) (fragment) [VGM71875.1]
  SAMEA2434511_01324 (Hyad_2) [VGM72991.1]
  SAMEA2434511_01758 (Hyad_5) (fragment) [VGM73420.1]
  SAMEA2434511_01757 (fragment) [VGM73419.1]
  SAMEA2434511_00243 (Kfoc_2) [VGM71938.1]
  SAMEA2434511_01754 (Hyad_4) [VGM73416.1]
  SAMEA2434511_00430 (Hyad_1) [VGM72121.1]
  SAMEA2434511_01752 (Hyad_3) [VGM73414.1]
  SAMEA2434511_01614 (YfdH) [VGM73278.1]
GT2+GT8
  SAMEA2434511_01761 (Gspa_4) [VGM73423.1]
GT4
  SAMEA2434511_00241 (fragment) [VGM71936.1]
  SAMEA2434511_00242 (TreT) (fragment) [VGM71937.1]
  SAMEA2434511_00428 [VGM72119.1]
  SAMEA2434511_01098 (MgtA) [VGM72770.1]
  SAMEA2434511_01746 (TagE) [VGM73408.1]
  SAMEA2434511_01097 (MshA) [VGM72769.1]
  SAMEA2434511_01325 (CotsA) [VGM72992.1]
GT5
  SAMEA2434511_01140 (GlgA) [VGM72811.1]
GT8
  SAMEA2434511_01753 (Gspa_1) [VGM73415.1]
  SAMEA2434511_01760 (fragment) [VGM73422.1]
  SAMEA2434511_01759 (Gspa_3) (fragment) [VGM73421.1]
  SAMEA2434511_01745 [VGM73407.1]
GT8+GT101
  SAMEA2434511_01755 (Gspa_2) [VGM73417.1]
GT28
  SAMEA2434511_00722 (MurG) [VGM72407.1]
GT35
  SAMEA2434511_02110 (MalP) [VGM73742.1]
GT51
  SAMEA2434511_02103 (Pona_3) [VGM73735.1]
  SAMEA2434511_00445 (Pona_1) [VGM72136.1]
  SAMEA2434511_02007 (Pona_2) [VGM73650.1]
GT113
  SAMEA2434511_01756 [VGM73418.1]
GT119
  SAMEA2434511_01088 (FtsW) [VGM72761.1]
  SAMEA2434511_00823 (RodA) [VGM72504.1]
GT121
  SAMEA2434511_01882 [VGM73537.1]
PL12
  SAMEA2434511_00406 [VGM72098.1]
CE4
  SAMEA2434511_01442 (XynD) [VGM73108.1]
CE7
  SAMEA2434511_01684 (CaH) [VGM73346.1]
CBM34+GH13
  SAMEA2434511_01045 (Bbma_1) (fragment) [VGM72718.1]
CBM40+GH33
  SAMEA2434511_01682 (Nana_2) [VGM73344.1]
CBM40+GH33+GH33
  SAMEA2434511_01676 (NanB) [VGM73338.1]
CBM41+CBM41+CBM48+GH13
  SAMEA2434511_00363 (PulA) [VGM72056.1]
CBM41+CBM48+GH13
  SAMEA2434511_01135 (AmyX) [VGM72806.1]
CBM47
  SAMEA2434511_00845 (Ply_1) (fragment) [VGM72526.1]
  SAMEA2434511_00844 (fragment) [VGM72525.1]
CBM48+GH13
  SAMEA2434511_01137 (GlgB) [VGM72808.1]
CBM50
  SAMEA2434511_02058 (fragment) [VGM73701.1]
  SAMEA2434511_00203 (XlyA) [VGM71898.1]
CBM51+CBM51+GH98
  SAMEA2434511_02164 [VGM73796.1]
CBM70+PL8
  SAMEA2434511_00394 [VGM72086.1]